Fatty acid biosynthesis - Clostridium neonatale
KEGG pathway cnn00061
Organism: Clostridium neonatale (Prokaryotes > Bacteria > Clostridia > Clostridium)
Projected from a reference pathway through KEGG orthologs, so not all of it need apply to this organism.
Class: Metabolism > Lipid metabolism

[Fatty acid biosynthesis, elongation (module M00083, complete in this genome)]
1) Acetyl-[acyl-carrier protein] + Malonyl-[acyl-carrier protein] => Acetoacetyl-[acp]. Acetyl-[acyl-carrier protein] + Malonyl-[acyl-carrier protein] <=> Acetoacetyl-[acp] + CO2 + Acyl-carrier protein (R04355, EC 2.3.1.179). Catalysed by 3-oxoacyl-[acyl-carrier-protein] synthase II: fabF (CNEO_3452).
2) Acetoacetyl-[acp] <=> (3R)-3-Hydroxybutanoyl-[acyl-carrier protein]. (3R)-3-Hydroxybutanoyl-[acyl-carrier protein] + NADP+ <=> Acetoacetyl-[acp] + NADPH + H+ (R04533, EC 1.1.1.100). Catalysed by 3-oxoacyl-[acyl-carrier protein] reductase: CNEO_1959, fabG (CNEO_3453).
3) (3R)-3-Hydroxybutanoyl-[acyl-carrier protein] <=> But-2-enoyl-[acyl-carrier protein]. (3R)-3-Hydroxybutanoyl-[acyl-carrier protein] <=> But-2-enoyl-[acyl-carrier protein] + H2O (R04428, EC 4.2.1.59). Catalysed by 3-hydroxyacyl-[acyl-carrier-protein] dehydratase: fabZ (CNEO_3450).
4) But-2-enoyl-[acyl-carrier protein] <=> Butyryl-[acp]. Butyryl-[acp] + NAD+ <=> But-2-enoyl-[acyl-carrier protein] + NADH + H+ (R04429, EC 1.3.1.9). Catalysed by enoyl-[acyl-carrier protein] reductase II: fabK (CNEO_3455).
5) Butyryl-[acp] + Malonyl-[acyl-carrier protein] => 3-Oxohexanoyl-[acp]. Butyryl-[acp] + Malonyl-[acyl-carrier protein] <=> 3-Oxohexanoyl-[acp] + CO2 + Acyl-carrier protein (R04952, EC 2.3.1.179). Catalysed by 3-oxoacyl-[acyl-carrier-protein] synthase II: fabF.
6) 3-Oxohexanoyl-[acp] <=> (3R)-3-Hydroxyhexanoyl-[acyl-carrier protein]. (3R)-3-Hydroxyhexanoyl-[acyl-carrier protein] + NADP+ <=> 3-Oxohexanoyl-[acp] + NADPH + H+ (R04953, EC 1.1.1.100). Catalysed by 3-oxoacyl-[acyl-carrier protein] reductase: CNEO_1959, fabG.
7) (3R)-3-Hydroxyhexanoyl-[acyl-carrier protein] <=> trans-Hex-2-enoyl-[acp]. (3R)-3-Hydroxyhexanoyl-[acyl-carrier protein] <=> trans-Hex-2-enoyl-[acp] + H2O (R04954, EC 4.2.1.59). Catalysed by 3-hydroxyacyl-[acyl-carrier-protein] dehydratase: fabZ.
8) trans-Hex-2-enoyl-[acp] <=> Hexanoyl-[acp]. Hexanoyl-[acp] + NAD+ <=> trans-Hex-2-enoyl-[acp] + NADH + H+ (R04955, EC 1.3.1.9). Catalysed by enoyl-[acyl-carrier protein] reductase II: fabK.
9) Hexanoyl-[acp] + Malonyl-[acyl-carrier protein] => 3-Oxooctanoyl-[acp]. Hexanoyl-[acp] + Malonyl-[acyl-carrier protein] <=> 3-Oxooctanoyl-[acp] + CO2 + Acyl-carrier protein (R04957, EC 2.3.1.179). Catalysed by 3-oxoacyl-[acyl-carrier-protein] synthase II: fabF.
10) 3-Oxooctanoyl-[acp] <=> (3R)-3-Hydroxyoctanoyl-[acyl-carrier protein]. (3R)-3-Hydroxyoctanoyl-[acyl-carrier protein] + NADP+ <=> 3-Oxooctanoyl-[acp] + NADPH + H+ (R04536, EC 1.1.1.100). Catalysed by 3-oxoacyl-[acyl-carrier protein] reductase: CNEO_1959, fabG.
11) (3R)-3-Hydroxyoctanoyl-[acyl-carrier protein] <=> trans-Oct-2-enoyl-[acp]. (3R)-3-Hydroxyoctanoyl-[acyl-carrier protein] <=> trans-Oct-2-enoyl-[acp] + H2O (R04537, EC 4.2.1.59). Catalysed by 3-hydroxyacyl-[acyl-carrier-protein] dehydratase: fabZ.
12) trans-Oct-2-enoyl-[acp] <=> Octanoyl-[acp]. Octanoyl-[acp] + NAD+ <=> trans-Oct-2-enoyl-[acp] + NADH + H+ (R04958, EC 1.3.1.9). Catalysed by enoyl-[acyl-carrier protein] reductase II: fabK.
13) Octanoyl-[acp] + Malonyl-[acyl-carrier protein] => 3-Oxodecanoyl-[acp]. Octanoyl-[acp] + Malonyl-[acyl-carrier protein] <=> 3-Oxodecanoyl-[acp] + CO2 + Acyl-carrier protein (R04960, EC 2.3.1.179). Catalysed by 3-oxoacyl-[acyl-carrier-protein] synthase II: fabF.
14) 3-Oxodecanoyl-[acp] <=> (3R)-3-Hydroxydecanoyl-[acyl-carrier protein]. (3R)-3-Hydroxydecanoyl-[acyl-carrier protein] + NADP+ <=> 3-Oxodecanoyl-[acp] + NADPH (R04534, EC 1.1.1.100). Catalysed by 3-oxoacyl-[acyl-carrier protein] reductase: CNEO_1959, fabG.
15) (3R)-3-Hydroxydecanoyl-[acyl-carrier protein] <=> trans-Dec-2-enoyl-[acp]. (3R)-3-Hydroxydecanoyl-[acyl-carrier protein] <=> trans-Dec-2-enoyl-[acp] + H2O (R04535, EC 4.2.1.59). Catalysed by 3-hydroxyacyl-[acyl-carrier-protein] dehydratase: fabZ.
16) trans-Dec-2-enoyl-[acp] <=> Decanoyl-[acp]. Decanoyl-[acp] + NAD+ <=> trans-Dec-2-enoyl-[acp] + NADH + H+ (R04961, EC 1.3.1.9). Catalysed by enoyl-[acyl-carrier protein] reductase II: fabK.
17) Decanoyl-[acp] + Malonyl-[acyl-carrier protein] => 3-Oxododecanoyl-[acp]. Decanoyl-[acp] + Malonyl-[acyl-carrier protein] <=> 3-Oxododecanoyl-[acp] + CO2 + Acyl-carrier protein (R04963, EC 2.3.1.179). Catalysed by 3-oxoacyl-[acyl-carrier-protein] synthase II: fabF.
18) 3-Oxododecanoyl-[acp] <=> (3R)-3-Hydroxydodecanoyl-[acyl-carrier protein]. (3R)-3-Hydroxydodecanoyl-[acyl-carrier protein] + NADP+ <=> 3-Oxododecanoyl-[acp] + NADPH + H+ (R04964, EC 1.1.1.100). Catalysed by 3-oxoacyl-[acyl-carrier protein] reductase: CNEO_1959, fabG.
19) (3R)-3-Hydroxydodecanoyl-[acyl-carrier protein] <=> trans-Dodec-2-enoyl-[acp]. (3R)-3-Hydroxydodecanoyl-[acyl-carrier protein] <=> trans-Dodec-2-enoyl-[acp] + H2O (R04965, EC 4.2.1.59). Catalysed by 3-hydroxyacyl-[acyl-carrier-protein] dehydratase: fabZ.
20) trans-Dodec-2-enoyl-[acp] <=> Dodecanoyl-[acyl-carrier protein]. Dodecanoyl-[acyl-carrier protein] + NAD+ <=> trans-Dodec-2-enoyl-[acp] + NADH + H+ (R04724, EC 1.3.1.9). Catalysed by enoyl-[acyl-carrier protein] reductase II: fabK.
21) Dodecanoyl-[acyl-carrier protein] + Malonyl-[acyl-carrier protein] => 3-Oxotetradecanoyl-[acp]. Dodecanoyl-[acyl-carrier protein] + Malonyl-[acyl-carrier protein] <=> 3-Oxotetradecanoyl-[acp] + CO2 + Acyl-carrier protein (R04726, EC 2.3.1.179). Catalysed by 3-oxoacyl-[acyl-carrier-protein] synthase II: fabF.
22) 3-Oxotetradecanoyl-[acp] <=> (3R)-3-Hydroxytetradecanoyl-[acyl-carrier protein]. (3R)-3-Hydroxytetradecanoyl-[acyl-carrier protein] + NADP+ <=> 3-Oxotetradecanoyl-[acp] + NADPH + H+ (R04566, EC 1.1.1.100). Catalysed by 3-oxoacyl-[acyl-carrier protein] reductase: CNEO_1959, fabG.
23) (3R)-3-Hydroxytetradecanoyl-[acyl-carrier protein] <=> trans-Tetradec-2-enoyl-[acp]. (3R)-3-Hydroxytetradecanoyl-[acyl-carrier protein] <=> trans-Tetradec-2-enoyl-[acp] + H2O (R04568, EC 4.2.1.59). Catalysed by 3-hydroxyacyl-[acyl-carrier-protein] dehydratase: fabZ.
24) trans-Tetradec-2-enoyl-[acp] <=> Tetradecanoyl-[acp]. Tetradecanoyl-[acp] + NAD+ <=> trans-Tetradec-2-enoyl-[acp] + NADH + H+ (R04966, EC 1.3.1.9). Catalysed by enoyl-[acyl-carrier protein] reductase II: fabK.
25) Tetradecanoyl-[acp] + Malonyl-[acyl-carrier protein] => 3-Oxohexadecanoyl-[acp]. Tetradecanoyl-[acp] + Malonyl-[acyl-carrier protein] <=> 3-Oxohexadecanoyl-[acp] + CO2 + Acyl-carrier protein (R04968, EC 2.3.1.179). Catalysed by 3-oxoacyl-[acyl-carrier-protein] synthase II: fabF.
26) 3-Oxohexadecanoyl-[acp] <=> (3R)-3-Hydroxypalmitoyl-[acyl-carrier protein]. (3R)-3-Hydroxypalmitoyl-[acyl-carrier protein] + NADP+ <=> 3-Oxohexadecanoyl-[acp] + NADPH + H+ (R04543, EC 1.1.1.100). Catalysed by 3-oxoacyl-[acyl-carrier protein] reductase: CNEO_1959, fabG.
27) (3R)-3-Hydroxypalmitoyl-[acyl-carrier protein] <=> trans-Hexadec-2-enoyl-[acp]. (3R)-3-Hydroxypalmitoyl-[acyl-carrier protein] <=> trans-Hexadec-2-enoyl-[acp] + H2O (R04544, EC 4.2.1.59). Catalysed by 3-hydroxyacyl-[acyl-carrier-protein] dehydratase: fabZ.
28) trans-Hexadec-2-enoyl-[acp] <=> Hexadecanoyl-[acp]. Hexadecanoyl-[acp] + NAD+ <=> trans-Hexadec-2-enoyl-[acp] + NADH + H+ (R04969, EC 1.3.1.9). Catalysed by enoyl-[acyl-carrier protein] reductase II: fabK.

[Fatty acid biosynthesis, initiation (module M00082, complete in this genome)]
1) Acetyl-CoA <=> Malonyl-CoA. ATP + Acetyl-CoA + HCO3- <=> ADP + Orthophosphate + Malonyl-CoA (R00742, EC 6.4.1.2). Catalysed by acetyl-CoA carboxylase, biotin carboxylase subunit: accC (CNEO_1220), accC (CNEO_3449); acetyl-CoA carboxylase carboxyl transferase subunit alpha: accA (CNEO_3447); acetyl-CoA carboxylase carboxyl transferase subunit beta: accD (CNEO_3448); acetyl-CoA carboxylase biotin carboxyl carrier protein: accB (CNEO_1219), accB (CNEO_3451).
2) Malonyl-CoA => Malonyl-[acyl-carrier protein]. Malonyl-CoA + Acyl-carrier protein <=> CoA + Malonyl-[acyl-carrier protein] (R01626, EC 2.3.1.39). Catalysed by [acyl-carrier-protein] S-malonyltransferase: fabD (CNEO_3454).
3) From the substrate of step 1: Acetyl-CoA => Acetyl-[acyl-carrier protein]. Reaction R01624. No gene is listed for this step.
4) Acetyl-[acyl-carrier protein] + Malonyl-[acyl-carrier protein] => Acetoacetyl-[acp]. Reaction R04355 (fabF), as in step 1 of module M00083.
- Alternative to steps 3-4: Acetyl-CoA + Malonyl-[acyl-carrier protein] => Acetoacetyl-[acp]. Acetyl-CoA + Malonyl-[acyl-carrier protein] <=> Acetoacetyl-[acp] + CoA + CO2 (R10707, EC 2.3.1.180). Catalysed by 3-oxoacyl-[acyl-carrier-protein] synthase III: CNEO_1316, fabH (CNEO_3457).

[Further reactions]
- Acyl-[acyl-carrier protein] + Malonyl-[acyl-carrier protein] => 3-Oxoacyl-[acyl-carrier protein]. Acyl-[acyl-carrier protein] + Malonyl-[acyl-carrier protein] <=> 3-Oxoacyl-[acyl-carrier protein] + CO2 + Acyl-carrier protein (R02768, EC 2.3.1.179). Catalysed by 3-oxoacyl-[acyl-carrier-protein] synthase II: fabF.
- 3-Oxoacyl-[acyl-carrier protein] <=> (3R)-3-Hydroxyacyl-[acyl-carrier protein]. (3R)-3-Hydroxyacyl-[acyl-carrier protein] + NADP+ <=> 3-Oxoacyl-[acyl-carrier protein] + NADPH + H+ (R02767, EC 1.1.1.100). Catalysed by 3-oxoacyl-[acyl-carrier protein] reductase: CNEO_1959, fabG.
- (3R)-3-Hydroxyacyl-[acyl-carrier protein] <=> trans-2,3-Dehydroacyl-[acyl-carrier protein]. (3R)-3-Hydroxyacyl-[acyl-carrier protein] <=> trans-2,3-Dehydroacyl-[acyl-carrier protein] + H2O (R10208, EC 4.2.1.59). Catalysed by 3-hydroxyacyl-[acyl-carrier-protein] dehydratase: fabZ.
- trans-2,3-Dehydroacyl-[acyl-carrier protein] <=> Acyl-[acyl-carrier protein]. Acyl-[acyl-carrier protein] + NAD+ <=> trans-2,3-Dehydroacyl-[acyl-carrier protein] + NADH + H+ (R01403, EC 1.3.1.9). Catalysed by enoyl-[acyl-carrier protein] reductase II: fabK.
- Hexadecanoyl-[acp] + Malonyl-[acyl-carrier protein] => 3-Oxostearoyl-[acp]. Hexadecanoyl-[acp] + Malonyl-[acyl-carrier protein] <=> 3-Oxostearoyl-[acp] + Acyl-carrier protein + CO2 (R07762, EC 2.3.1.179). Catalysed by 3-oxoacyl-[acyl-carrier-protein] synthase II: fabF.
- 3-Oxostearoyl-[acp] <=> (3R)-3-Hydroxyoctadecanoyl-[acyl-carrier protein]. 3-Oxostearoyl-[acp] + NADPH + H+ <=> (3R)-3-Hydroxyoctadecanoyl-[acyl-carrier protein] + NADP+ (R07763, EC 1.1.1.100). Catalysed by 3-oxoacyl-[acyl-carrier protein] reductase: CNEO_1959, fabG.
- (3R)-3-Hydroxyoctadecanoyl-[acyl-carrier protein] <=> (2E)-Octadecenoyl-[acp]. (3R)-3-Hydroxyoctadecanoyl-[acyl-carrier protein] <=> (2E)-Octadecenoyl-[acp] + H2O (R07764, EC 2.3.1.-, 4.2.1.-). Catalysed by 3-hydroxyacyl-[acyl-carrier-protein] dehydratase: fabZ.
- (2E)-Octadecenoyl-[acp] <=> Octadecanoyl-[acyl-carrier protein]. (2E)-Octadecenoyl-[acp] + NADH + H+ <=> Octadecanoyl-[acyl-carrier protein] + NAD+ (R07765, EC 1.3.1.9). Catalysed by enoyl-[acyl-carrier protein] reductase II: fabK.

[Modules complete in this genome]
- Fatty acid biosynthesis, initiation (M00082)
- Fatty acid biosynthesis, elongation (M00083)
